Nitrotoluene degradation - Buttiauxella sp. 3AFRM03
KEGG pathway buf00633
Organism: Buttiauxella sp. 3AFRM03 (Prokaryotes > Bacteria > Enterobacteria > Buttiauxella)
Projected from a reference pathway through KEGG orthologs, so not all of it need apply to this organism.
Class: Metabolism > Xenobiotics biodegradation and metabolism

## Reactions
Trinitrotoluene => 4-Hydroxylamino-2,6-dinitrotoluene. Trinitrotoluene + 2 NADPH + 2 H+ <=> 4-Hydroxylamino-2,6-dinitrotoluene + 2 NADP+ + H2O (R08014, EC 1.-.-.-). Catalysed by nitroreductase: D8682_07895; nitroreductase / dihydropteridine reductase: D8682_06430; N-ethylmaleimide reductase: D8682_04040.
Trinitrotoluene => 4-Hydroxylamino-2,6-dinitrotoluene. Trinitrotoluene + 2 NADH + 2 H+ <=> 4-Hydroxylamino-2,6-dinitrotoluene + 2 NAD+ + H2O (R08017, EC 1.-.-.-). Catalysed by nitroreductase: D8682_07895; nitroreductase / dihydropteridine reductase: D8682_06430; N-ethylmaleimide reductase: D8682_04040.
Trinitrotoluene => 2-Hydroxylamino-4,6-dinitrotoluene. Trinitrotoluene + 2 NADH + 2 H+ <=> 2-Hydroxylamino-4,6-dinitrotoluene + 2 NAD+ + H2O (R08042, EC 1.-.-.-). Catalysed by nitroreductase: D8682_07895; nitroreductase / dihydropteridine reductase: D8682_06430; N-ethylmaleimide reductase: D8682_04040.
